Histidine metabolism in Oleispira sp.
Subsystem of Oleispira_sp__MAG_03__testmultiplegenomes_RAST_fbamodel_SEED_model (TheMEMOLab/SalmonMicrobialGenomeAtlas_SMGA), a genome-scale metabolic model of Oleispira sp.. It holds 10 reactions and 13 genes.
The model file names no subsystems; reactions are grouped by the subsystem or pathway that their identifiers have in BiGG, VMH, KEGG or MetaCyc, so a group may be only a fragment of its pathway.

1. 5-Amino-2-oxopentanoate:2-oxoglutarate aminotransferase, EC 2.6.1.9
   2-Oxoglutarate + L-histidinol-phosphate ⇌ L-Glutamate + imidazole acetol-phosphate  (cytosol_0)
   Genes: Oleispira_sp._MAG_03__testmultiplegenomes.RAST.CDS.1840 and Oleispira_sp._MAG_03__testmultiplegenomes.RAST.CDS.381

2. 1 5 phospho D ribosyl ATP diphosphate phospho alpha D ribosyl transferase, EC 2.4.2.17
   ATP + PRPP → PPi + H+ + Phosphoribosyl-ATP  (cytosol_0)
   Genes: Oleispira_sp._MAG_03__testmultiplegenomes.RAST.CDS.1658 or Oleispira_sp._MAG_03__testmultiplegenomes.RAST.CDS.383

3. Phosphoribosyl-ATP pyrophosphohydrolase, EC 3.6.1.31
   H2O + Phosphoribosyl-ATP → PPi + 2 H+ + Phosphoribosyl-AMP  (cytosol_0)
   Genes: Oleispira_sp._MAG_03__testmultiplegenomes.RAST.CDS.3377

4. 1-(5-phospho-D-ribosyl)-AMP 1,6-hydrolase, EC 3.5.4.19
   H2O + Phosphoribosyl-AMP ⇌ phosphoribosylformiminoaicar-phosphate  (cytosol_0)
   Genes: Oleispira_sp._MAG_03__testmultiplegenomes.RAST.CDS.3376

5. N 5 Phospho D ribosylformimino 5 amino 1 5 phospho D ribosyl 4 imidazolecarboxamide ketol isomerase, EC 5.3.1.16
   H+ + phosphoribosylformiminoaicar-phosphate ⇌ phosphoribulosylformimino-AICAR-phosphate  (cytosol_0)
   Genes: Oleispira_sp._MAG_03__testmultiplegenomes.RAST.CDS.2583

6. Imidazole-glycerol-3-phosphate synthase, EC 2.4.2.-, 4.1.3.-, 4.3.2.10
   L-Glutamine + phosphoribulosylformimino-AICAR-phosphate → L-Glutamate + 2 H+ + D-erythro-imidazol-glycerol-phosphate + AICAR  (cytosol_0)
   Genes: Oleispira_sp._MAG_03__testmultiplegenomes.RAST.CDS.76 or Oleispira_sp._MAG_03__testmultiplegenomes.RAST.CDS.75

7. D-erythro-1-(Imidazol-4-yl)glycerol 3-phosphate hydro-lyase, EC 4.2.1.19
   D-erythro-imidazol-glycerol-phosphate → H2O + imidazole acetol-phosphate  (cytosol_0)
   Genes: Oleispira_sp._MAG_03__testmultiplegenomes.RAST.CDS.77

8. L-Histidinol:NAD+ oxidoreductase, EC 1.1.1.23
   NAD + L-Histidinol ⇌ NADH + H+ + L-Histidinal  (cytosol_0)
   Genes: Oleispira_sp._MAG_03__testmultiplegenomes.RAST.CDS.382

9. L-Histidinal:NAD+ oxidoreductase, EC 1.1.1.23
   H2O + NAD + L-Histidinal → NADH + 2 H+ + L-Histidine  (cytosol_0)
   Genes: Oleispira_sp._MAG_03__testmultiplegenomes.RAST.CDS.382

10. Imidazole acetaldehyde:NAD+ oxidoreductase, EC 1.2.1.3
   H2O + NAD + Imidazole acetaldehyde → NADH + 2 H+ + 4-Imidazoleacetate  (cytosol_0)
   Genes: Oleispira_sp._MAG_03__testmultiplegenomes.RAST.CDS.321 or Oleispira_sp._MAG_03__testmultiplegenomes.RAST.CDS.2709

Genes: Oleispira_sp._MAG_03__testmultiplegenomes.RAST.CDS.1840, Oleispira_sp._MAG_03__testmultiplegenomes.RAST.CDS.381, Oleispira_sp._MAG_03__testmultiplegenomes.RAST.CDS.1658, Oleispira_sp._MAG_03__testmultiplegenomes.RAST.CDS.383, Oleispira_sp._MAG_03__testmultiplegenomes.RAST.CDS.382, Oleispira_sp._MAG_03__testmultiplegenomes.RAST.CDS.3376, Oleispira_sp._MAG_03__testmultiplegenomes.RAST.CDS.2583, Oleispira_sp._MAG_03__testmultiplegenomes.RAST.CDS.76, Oleispira_sp._MAG_03__testmultiplegenomes.RAST.CDS.75, Oleispira_sp._MAG_03__testmultiplegenomes.RAST.CDS.321, Oleispira_sp._MAG_03__testmultiplegenomes.RAST.CDS.2709, Oleispira_sp._MAG_03__testmultiplegenomes.RAST.CDS.3377, Oleispira_sp._MAG_03__testmultiplegenomes.RAST.CDS.77